Clusters of the STRING functional association network
Organism: Cronobacter sakazakii
Each line gives the genes, then the name.

AKE93095.1, AKE95320.1, AKE95746.1, AKE97175.1, AKE97176.1, AKE97177.1, AKE97178.1, AKE97179.1, AKE97180.1, AKE97181.1 -> Mixed, incl. Sulfate permease family, and Carbonic anhydrase
AKE93095.1, AKE95320.1, AKE95746.1, AKE97179.1, AKE97180.1 -> Sulfate permease family, and Carbonic anhydrase
AKE97175.1, AKE97176.1, AKE97177.1, AKE97178.1, AKE97181.1 -> Mixed, incl. HDOD domain, and AI-2E family transporter
AKE93227.1, AKE93228.1, AKE93310.1, symE, tisB, AKE93849.1, AKE93850.1, CSK29544_02573, AKE95527.1, dsrB, AKE95836.1, AKE96409.1, AKE96410.1, AKE96411.1, AKE96412.1, AKE97135.1, AKE97136.1, iraP, AKE97138.1 -> Mostly uncharacterized, incl. Major facilitator, sugar transporter-like, and Amino acid:sodium symporter activity
AKE93227.1, AKE93228.1, CSK29544_02573, AKE95527.1, dsrB, AKE95836.1, AKE96409.1, AKE96410.1, AKE96411.1, AKE96412.1, AKE97135.1, AKE97136.1, iraP, AKE97138.1 -> Mixed, incl. Major facilitator, sugar transporter-like, and Amino acid:sodium symporter activity
AKE93227.1, AKE93228.1, AKE96409.1, AKE96410.1, AKE96411.1, AKE96412.1, AKE97138.1 -> Mixed, incl. Amino acid:sodium symporter activity, and Aminoacyl-tRNA editing domain
AKE93310.1, symE, tisB, AKE93849.1, AKE93850.1 -> Mixed, incl. Glucose permease domain IIB, and Acetyltransferase (GNAT) domain
AKE94665.1, AKE94667.1, AKE97031.1, AKE97032.1, AKE97033.1 -> Mixed, incl. DNA replication initiation, and Winged helix-turn-helix DNA binding
zapE, AKE94116.1, AKE95384.1, AKE96082.1, AKE96192.1, tus, AKE96248.1, AKE96360.1, rdgC, AKE96495.1, AKE96496.1, AKE96497.1, AKE96498.1, AKE96499.1, AKE96500.1, AKE96501.1, AKE97168.1, AKE97169.1 -> Mixed, incl. NlpC/P60 family, and AFG1-like ATPase
AKE96192.1, tus, rdgC, AKE96495.1, AKE96496.1, AKE96497.1, AKE96498.1, AKE96499.1, AKE96500.1, AKE96501.1 -> Mixed, incl. Putative exonuclease, RdgC, and Pfam phage integrase family
AKE96495.1, AKE96496.1, AKE96497.1, AKE96498.1, AKE96499.1 -> Uncharacterized
zapE, AKE94116.1, AKE95384.1, AKE96082.1, AKE96248.1, AKE96360.1, AKE97168.1, AKE97169.1 -> AFG1-like ATPase, and NlpC/P60 family
dnaJ, dnaK, AKE93353.1, hslU, hslV, AKE93857.1, ibpA, hslO, AKE94189.1, AKE94191.1, AKE94361.1, AKE94388.1, groES, groL, grpE, clpB, AKE95425.1, AKE95629.1, AKE95630.1, AKE96605.1, AKE96606.1, AKE96707.1, clpS, htpG, lon, clpX, clpP, AKE97085.1, AKE97086.1, AKE97255.1, AKE97256.1, AKE97257.1, AKE97258.1, AKE97259.1, AKE97260.1, AKE97261.1, AKE97262.1, AKE97263.1, AKE97264.1, AKE97265.1, AKE97266.1, AKE97267.1, AKE97268.1, AKE97269.1, AKE97270.1, AKE97271.1 -> Mixed, incl. Protein folding, and Protein catabolic process
AKE92973.1, AKE92974.1, AKE92975.1, AKE92976.1, AKE92977.1, AKE92978.1, AKE92979.1, AKE92980.1 -> Mixed, incl. Antitermination protein Q, and Endonuclease activity
dnaJ, dnaK, AKE93353.1, hslU, hslV, AKE93857.1, hslO, AKE94189.1, AKE94191.1, AKE94361.1, AKE94388.1, groES, groL, grpE, clpB, AKE95425.1, AKE95629.1, AKE95630.1, AKE96707.1, clpS, htpG, lon, clpX, clpP, AKE97085.1, AKE97086.1 -> Mixed, incl. ATP-dependent protein folding chaperone, and Stress response
AKE93757.1, AKE93758.1, AKE93759.1, AKE93760.1, vapC, AKE93788.1, AKE93789.1, AKE94032.1, AKE94035.1, AKE94036.1, AKE94055.1, AKE94056.1, AKE94057.1, AKE94109.1, AKE94110.1, AKE94301.1, AKE94302.1, AKE94303.1, AKE94304.1, AKE94305.1, AKE94511.1, AKE94512.1, AKE94513.1, AKE94514.1, AKE94515.1, AKE96114.1, AKE96115.1, pdxY, pdxH, AKE96232.1, AKE96376.1, AKE96377.1, AKE96378.1, AKE96554.1, AKE97242.1, AKE97243.1 -> Mostly uncharacterized, incl. Pyridoxal phosphate biosynthetic process, and Helix-turn-helix XRE-family like proteins
AKE93757.1, AKE93758.1, AKE93759.1, AKE93760.1, vapC, AKE93788.1, AKE93789.1, AKE94109.1, AKE94110.1, AKE94301.1, AKE94302.1, AKE94303.1, AKE94304.1, AKE94305.1, AKE96114.1, AKE96115.1, AKE96376.1, AKE96377.1, AKE96378.1 -> Mixed, incl. Response to hypoxia, and Plasmid maintenance
AKE94109.1, AKE94110.1, AKE94301.1, AKE94302.1, AKE94303.1, AKE94304.1, AKE94305.1, AKE96114.1, AKE96115.1, AKE96376.1, AKE96377.1 -> Mixed, incl. Plasmid maintenance, and Response to hypoxia
AKE94109.1, AKE94110.1, AKE96114.1, AKE96115.1, AKE96376.1, AKE96377.1 -> Mixed, incl. Plasmid maintenance, and Toxin-antitoxin system, RelE/ParE toxin domain superfamily
dnaJ, dnaK, AKE93353.1, hslU, hslV, AKE94361.1, groES, groL, grpE, clpB, AKE95425.1, AKE95629.1, AKE95630.1, htpG, lon, clpX, clpP, AKE97085.1, AKE97086.1 -> Mixed, incl. ATP-dependent protein folding chaperone, and DnaJ molecular chaperone homology domain
AKE94301.1, AKE94302.1, AKE94303.1, AKE94304.1, AKE94305.1 -> Mixed, incl. Response to hypoxia, and Lambda repressor-like, DNA-binding domain superfamily
AKE93757.1, AKE93758.1, AKE93759.1, AKE93760.1, vapC -> Mixed, incl. Transcription regulator HTH, AraC- type, and Toxin activity
AKE94032.1, AKE94035.1, AKE94036.1, AKE94055.1, AKE94056.1, AKE94057.1, AKE94511.1, AKE94512.1, AKE94513.1, AKE94514.1, AKE94515.1, pdxY, pdxH, AKE96232.1, AKE96554.1 -> Mixed, incl. Pyridoxal phosphate biosynthetic process, and Protein of unknown function (DUF3053)
AKE94032.1, AKE94035.1, AKE94036.1, pdxY, pdxH, AKE96232.1 -> Pyridoxal phosphate biosynthetic process, and Protein of unknown function (DUF2778)
dnaJ, dnaK, AKE93353.1, hslU, hslV, AKE94361.1, groES, groL, grpE, AKE95425.1, htpG -> Mixed, incl. ATP-dependent protein folding chaperone, and Hsp90 protein
AKE94511.1, AKE94512.1, AKE94513.1, AKE94514.1, AKE94515.1 -> Mixed, incl. LSM domain superfamily, and Helicase
dnaJ, dnaK, groES, groL, grpE -> ATP-dependent protein folding chaperone, and Heat shock protein binding
AKE95104.1, AKE95105.1, AKE95106.1, AKE95107.1, AKE95108.1, AKE95109.1, AKE95110.1, AKE95111.1, AKE95112.1, AKE95113.1, AKE95114.1, AKE95115.1, AKE95116.1, AKE95117.1, AKE96441.1, AKE96442.1, AKE96443.1, AKE96444.1, AKE96445.1, AKE96446.1, AKE96447.1, AKE96448.1, AKE96449.1, AKE96450.1, AKE96451.1, AKE96452.1, AKE96453.1, AKE96454.1, AKE96455.1, AKE96456.1, AKE96457.1, AKE96458.1, AKE96459.1, AKE96460.1, AKE96461.1, AKE96462.1, AKE96463.1, AKE96464.1, AKE96465.1, AKE96466.1, AKE96467.1, AKE97289.1, AKE97290.1, AKE97291.1, AKE97292.1, AKE97293.1, AKE97294.1, AKE97295.1, AKE97296.1, AKE97297.1, AKE97298.1, AKE97300.1, AKE97301.1, AKE97302.1, AKE97303.1, AKE97304.1, AKE97305.1 -> Mostly uncharacterized, incl. Viral process, and Phage Tail Collar Domain
AKE95104.1, AKE95105.1, AKE95106.1, AKE95107.1, AKE95108.1, AKE95109.1, AKE95110.1, AKE95111.1, AKE95112.1, AKE95113.1, AKE95114.1, AKE95115.1, AKE95116.1, AKE95117.1, AKE96441.1, AKE96442.1, AKE96443.1, AKE96444.1, AKE96445.1, AKE96446.1, AKE96447.1, AKE96448.1, AKE96449.1, AKE96450.1, AKE96451.1, AKE96452.1, AKE96453.1, AKE96454.1, AKE96455.1, AKE96456.1, AKE96457.1, AKE96458.1, AKE96459.1, AKE96460.1, AKE96461.1, AKE96462.1, AKE96463.1, AKE96464.1, AKE96465.1, AKE96466.1, AKE96467.1, AKE97289.1, AKE97290.1, AKE97291.1, AKE97292.1, AKE97293.1 -> Mostly uncharacterized, incl. Viral process, and Phage Tail Collar Domain
AKE95104.1, AKE95105.1, AKE95106.1, AKE95107.1, AKE95108.1, AKE95109.1, AKE95110.1, AKE95111.1, AKE95112.1, AKE95113.1, AKE95114.1, AKE95115.1, AKE95116.1, AKE95117.1, AKE96441.1, AKE96442.1, AKE96443.1, AKE96444.1, AKE96445.1, AKE96446.1, AKE96447.1, AKE96448.1, AKE96449.1, AKE96450.1, AKE96451.1, AKE96452.1, AKE96453.1, AKE96454.1, AKE96455.1, AKE96456.1, AKE96457.1, AKE96458.1, AKE96459.1, AKE96460.1, AKE96461.1, AKE96462.1, AKE96463.1, AKE96464.1, AKE96465.1, AKE96466.1, AKE96467.1 -> Mostly uncharacterized, incl. Viral process, and JAB/MPN domain
AKE96441.1, AKE96442.1, AKE96443.1, AKE96444.1, AKE96445.1, AKE96446.1, AKE96447.1, AKE96448.1, AKE96449.1, AKE96450.1, AKE96451.1, AKE96452.1, AKE96453.1, AKE96454.1, AKE96455.1, AKE96456.1, AKE96457.1, AKE96458.1, AKE96459.1, AKE96460.1, AKE96461.1, AKE96462.1, AKE96463.1, AKE96464.1 -> Mostly uncharacterized, incl. Host cell cytoplasm, and Actin binding
AKE96451.1, AKE96452.1, AKE96453.1, AKE96454.1, AKE96455.1, AKE96456.1, AKE96457.1, AKE96458.1, AKE96459.1, AKE96460.1, AKE96461.1, AKE96462.1, AKE96463.1, AKE96464.1 -> Mostly uncharacterized, incl. Actin binding, and Phage portal protein
AKE96456.1, AKE96458.1, AKE96459.1, AKE96460.1, AKE96461.1, AKE96462.1, AKE96463.1 -> Mixed, incl. Actin binding, and Phage portal protein
AKE96444.1, AKE96445.1, AKE96446.1, AKE96447.1, AKE96448.1, AKE96449.1 -> Mixed, incl. JAB/MPN domain, and Lambda phage tail tape-measure protein (Tape_meas_lam_C)
AKE95107.1, AKE95108.1, AKE95109.1, AKE95110.1, AKE95111.1, AKE95112.1, AKE95113.1, AKE95114.1, AKE95115.1, AKE95116.1, AKE95117.1 -> Mostly uncharacterized, incl. JAB/MPN domain, and Tail length tape measure protein
AKE95108.1, AKE95109.1, AKE95110.1, AKE95111.1, AKE95112.1, AKE95113.1 -> Mixed, incl. JAB/MPN domain, and Tail length tape measure protein
AKE97289.1, AKE97290.1, AKE97291.1, AKE97292.1, AKE97293.1 -> Mixed, incl. Phage Tail Collar Domain, and Fibronectin type 3 domain
AKE97294.1, AKE97295.1, AKE97296.1, AKE97297.1, AKE97298.1, AKE97300.1, AKE97301.1, AKE97302.1, AKE97303.1, AKE97304.1, AKE97305.1 -> Mixed, incl. Arc-like DNA binding domain, and P22_AR N-terminal domain
AKE97294.1, AKE97295.1, AKE97296.1, AKE97297.1, AKE97298.1 -> Mixed, incl. Phage minor tail protein, and Phage minor tail protein L
AKE95282.1, AKE95283.1, AKE95284.1, AKE95285.1, AKE95286.1, AKE95287.1, AKE95288.1, AKE95289.1, AKE95290.1, AKE95291.1, AKE95292.1, AKE95293.1 -> Mostly uncharacterized, incl. P22_AR N-terminal domain, and Adhesion of symbiont to host
